Organism: Rattus norvegicus (translated from human by orthology)

Regulation collected from pathway and interaction resources:
- A0A8I6A2T9 acts on [this gene product] [Adhesome, HINT, IntAct, PhosphoSite, REACH, SPIKE, Sparser, Wang, iPTMnet, phosphoELM; PMID 12006652, 16628223, 25852190, 16797488, 17467235, 27012601]
- Arhgef6 activates [this gene product] [Adhesome, HINT, HPRD, Lit-BM-17, Wang; PMID 10428811, 10592173, 10896954, 16373173, 21900206, 33961781]
- Src (Proto-oncogene tyrosine-protein kinase Src) activates [this gene product] [Adhesome, Cui2007, HPRD, NetworKIN, PhosphoPoint, PhosphoSite, SIGNOR, Sparser, Wang, iPTMnet; PMID 14523024, 17570479, 20689073, 22302306, 24699139]
- Ptk2 activates [this gene product] [Adhesome, HPRD, PhosphoPoint, PhosphoSite, SPIKE, Wang, iPTMnet; PMID 10938112, 12473661, 12629171, 16713569]
- Grk2 acts on [this gene product] [BioGRID, HPRD, PhosphoPoint, SPIKE; PMID 10896954, 9826657, 18369319]
- Prkd3 acts on [this gene product] [PhosphoSite, RLIMS-P, SIGNOR, Sparser, iPTMnet; PMID 22893698, 33403031]
- A0A8I5Y5L2 activates [this gene product] [SIGNOR; PMID 39000072]
- Arf1 (ADP-ribosylation factor 1) inhibits [this gene product] [Adhesome; PMID 10896954]
- Grk3 acts on [this gene product] [HPRD, PhosphoPoint; PMID 9826657]
- Grk5 acts on [this gene product] [HPRD, PhosphoPoint; PMID 9826657]
- Grk6 acts on [this gene product] [HPRD, PhosphoPoint; PMID 9826657]
- Mat2b (Methionine adenosyltransferase 2 subunit beta) activates [this gene product] [SIGNOR; PMID 23325601]
- Pak3 (Serine/threonine-protein kinase PAK 3) activates [this gene product] [HPRD, KEGG, PhosphoPoint; PMID 10896954]
- Trib3 (Tribbles homolog 3) acts on [this gene product] [HPRD, PhosphoPoint, SPIKE; PMID 16169070]
- Ddit3 induces transcription of [this gene product] [HTRI, HTRIdb, DoRothEA confidence D; PMID 18940792]
- Binding partners, no direction known: [this gene product] [HINT, HPRD, Lit-BM-17, NetPath; PMID 12473661, 17898078, 14523024]; A0A8I6GE99 [HPRD, Lit-BM-17, SPIKE; PMID 16169070, 23414517]; A6IK16 [HPRD, IntAct, Lit-BM-17, SPIKE; PMID 15383276, 16713569]; A6J311 [HINT, HPRD, IntAct, Lit-BM-17, SPIKE; PMID 33961781, 16169070, 21900206]; Bard1 [HPRD, Lit-BM-17, SPIKE; PMID 15383276, 16713569]; C7h8orf33 [HPRD, Lit-BM-17, SPIKE; PMID 16169070, 21900206, 17145710]; Cep126 [HPRD, Lit-BM-17, SPIKE; PMID 15383276, 17145710]; Cfap263 [HPRD, SPIKE; PMID 16169070, 17145710]; Chd3 [HPRD, Lit-BM-17, SPIKE; PMID 15383276, 16713569]; Ddx24 [HPRD, SPIKE; PMID 16169070]; Eif6 [HPRD, SPIKE; PMID 16169070]; Entr1 [HINT, HPRD, SPIKE; PMID 23108400, 16169070]; Git2 [Adhesome, HINT, HPRD, Lit-BM-17, SPIKE; PMID 12473661, 16628223, 33961781]; Grb2 [Adhesome, HINT, IntAct, Lit-BM-17; PMID 21900206, 21706016]; Hap1 [HPRD, Lit-BM-17; PMID 15383276]; Hmox2 [HPRD, Lit-BM-17, SPIKE; PMID 16169070, 21900206]; Lpxn [Adhesome, HINT, Wang; PMID 12674328, 17467235, 33961781]; Lrif1 [HPRD, Lit-BM-17, SPIKE; PMID 15383276]; Man2a2 [HPRD, SPIKE; PMID 16169070]; Mapk1 [Adhesome, Wang; PMID 15923189]; Pak2 [HINT, IntAct, SPIKE; PMID 16787945, 17353931, 26496610, 32707033, 35271311, 17145710]; Pclo [HPRD, Lit-BM-17; PMID 12473661]; Pmf1 [HPRD, SPIKE; PMID 16169070]; Ppfia1 [Adhesome, HINT, HPRD, Lit-BM-17, SPIKE, Wang; PMID 12629171, 12923177, 16713569]; Ppfia2 [HINT, HPRD, Lit-BM-17; PMID 12629171, 12923177]; Ppfia3 [HPRD, Lit-BM-17; PMID 12923177]; Rgs2 [HPRD, Lit-BM-17, SPIKE; PMID 16169070, 21900206]; Srrt [HPRD, SPIKE; PMID 16169070]; Tcf7l2 [Cui2007, Wang]; Terf1 [HPRD, SPIKE; PMID 16169070]
- Binding partners, no direction known: Tgfb1i1 [Adhesome, HPRD, SPIKE, Wang; PMID 12153727, 16713569]; Txndc9 [HPRD, SPIKE; PMID 16169070]

Target: A0A8I6AGH2
Identifier: A0A8I6AGH2